Organism: Rattus norvegicus (translated from human by orthology)
Evidence: text mining, prediction, high-throughput screens or automatic expansion of pathway diagrams; not curated as such by hand

Text-mined or predicted regulation:
Nr3c1 induces transcription of [this gene product] [GEREDB; PMID 11222746]
Transcription factors without a cited paper, each regulates transcription of [this gene product]: A0A8I5ZMQ8 [PAZAR, DoRothEA confidence D]; A6IXY6, A6K7B1 [ENCODE-proximal]; Atf4 [HOCOMOCO, ReMap, DoRothEA confidence C]; Ep300 [ENCODE-distal, ENCODE-proximal]; Foxa1 [ENCODE-proximal, PAZAR, DoRothEA confidence D]; Hnf4a [ARACNe-GTEx, PAZAR, DoRothEA confidence D]; Mbd4, Onecut1 [ReMap, DoRothEA confidence D]; Yy1 [ENCODE-distal]

Target: Fgg
Identifier: P02680
Protein name: Fibrinogen gamma chain